Coenzyme A biosynthesis in Paenibacillus anaericanus

Class: Cofactor biosynthesis. Proteins placed by automatic annotation (unreviewed entries).

Sub-pathway: CoA from (R)-pantothenate
Step 1 of 5: pantothenate kinase (EC 2.7.1.33). Genes: coaX (EJP82_21985, A0A3S1K2Z9)
  (R)-pantothenate + ATP = (R)-4'-phosphopantothenate + ADP + H(+) [RHEA:16373]
Step 3 of 5: phosphopantothenoylcysteine decarboxylase (EC 4.1.1.36); phosphopantothenate--cysteine ligase (CTP) (EC 6.3.2.5). Genes: coaBC (EJP82_05515, A0A3S1CAV8)
  N-[(R)-4-phosphopantothenoyl]-L-cysteine + H(+) = (R)-4'-phosphopantetheine + CO2 [RHEA:16793]
  (R)-4'-phosphopantothenate + L-cysteine + CTP = N-[(R)-4-phosphopantothenoyl]-L-cysteine + CMP + diphosphate + H(+) [RHEA:19397]
Step 4 of 5: pantetheine-phosphate adenylyltransferase (EC 2.7.7.3). Genes: coaD (EJP82_09595, A0A3S1DWT1)
  (R)-4'-phosphopantetheine + ATP + H(+) = 3'-dephospho-CoA + diphosphate [RHEA:19801]
Step 5 of 5: dephospho-CoA kinase (EC 2.7.1.24). Genes: coaE (EJP82_13665, A0A433Y8G5)
  3'-dephospho-CoA + ATP = ADP + CoA + H(+) [RHEA:18245]
